Protoporphyrin-IX biosynthesis in [Actinobacillus] rossii

Class: Porphyrin-containing compound metabolism. Proteins placed by automatic annotation (unreviewed entries).

Sub-pathway: 5-aminolevulinate from L-glutamyl-tRNA(Glu)
Step 1 of 2: glutamyl-tRNA reductase (EC 1.2.1.70). Genes: hemA (NCTC10801_02339, A0A380U364)
  (S)-4-amino-5-oxopentanoate + tRNA(Glu) + NADP(+) = L-glutamyl-tRNA(Glu) + NADPH + H(+) [RHEA:12344]
Step 2 of 2: glutamate-1-semialdehyde 2,1-aminomutase (EC 5.4.3.8). Genes: hemL (NCTC10801_01563, A0A380TTP2)
  (S)-4-amino-5-oxopentanoate = 5-aminolevulinate [RHEA:14265]

Sub-pathway: coproporphyrinogen-III from 5-aminolevulinate
Step 1 of 4: porphobilinogen synthase (EC 4.2.1.24). Genes: hemB (NCTC10801_01144, A0A380TRU0)
  2 5-aminolevulinate = porphobilinogen + 2 H2O + H(+) [RHEA:24064]
Step 2 of 4: hydroxymethylbilane synthase (EC 2.5.1.61). Genes: hemC (NCTC10801_00855, A0A380TNK0)
  4 porphobilinogen + H2O = hydroxymethylbilane + 4 NH4(+) [RHEA:13185]
Step 3 of 4: uroporphyrinogen-III synthase (EC 4.2.1.75). Genes: NCTC10801_00856 (A0A380TNV7)
  hydroxymethylbilane = uroporphyrinogen III + H2O [RHEA:18965]
Step 4 of 4: uroporphyrinogen decarboxylase (EC 4.1.1.37). Genes: hemE (NCTC10801_00919, A0A380TNM4)
  uroporphyrinogen III + 4 H(+) = coproporphyrinogen III + 4 CO2 [RHEA:19865]

Sub-pathway: protoporphyrinogen-IX from coproporphyrinogen-III (AdoMet route)
Step 1 of 1: coproporphyrinogen dehydrogenase (EC 1.3.98.3). Genes: hemN_1 (NCTC10801_00064, A0A380TNB5)
  coproporphyrinogen III + 2 S-adenosyl-L-methionine = protoporphyrinogen IX + 2 5'-deoxyadenosine + 2 L-methionine + 2 CO2 [RHEA:15425]

Sub-pathway: protoporphyrin-IX from protoporphyrinogen-IX
Step 1 of 1: protoporphyrinogen IX dehydrogenase (quinone) (EC 1.3.5.3). Genes: hemG (NCTC10801_00260, A0A380TN00)
  protoporphyrinogen IX + 3 a menaquinone = protoporphyrin IX + 3 a menaquinol [RHEA:27409]
  protoporphyrinogen IX + 3 a ubiquinone = protoporphyrin IX + 3 a ubiquinol [RHEA:63936]
  protoporphyrinogen IX + 3 a quinone = protoporphyrin IX + 3 a quinol [RHEA:65032]
